Organism: Punica granatum
Source: MapMan bin assignment (PLAZA 5.0)

Genes assigned to this bin (1):
- PGR042G0634

MapMan bin: Cell cycle organisation > mitosis and meiosis > meiotic recombination > meiotic crossover > class I interference-sensitive crossover pathway > transverse filament protein of synaptonemal complex (ZYP1/ZIP1)
Identifier: 13.3.5.5.1.3
Parent bin: Cell cycle organisation > mitosis and meiosis > meiotic recombination > meiotic crossover > class I interference-sensitive crossover pathway
